Folate biosynthesis - Candidatus Electrothrix scaldis
KEGG pathway esd00790
Organism: Candidatus Electrothrix scaldis (Prokaryotes > Bacteria > Thermodesulfobacteriota > Electrothrix)
The steps and any description are KEGG's general ones. This genome's genes are matched to them by orthology.
Class: Metabolism > Metabolism of cofactors and vitamins

Tetrahydrofolate biosynthesis, GTP => THF (module M00126, partly present):
1) GTP => Formamidopyrimidine nucleoside triphosphate. GTP + H2O <=> Formamidopyrimidine nucleoside triphosphate (R00428, EC 3.5.4.16). Catalysed by GTP cyclohydrolase IB: SD837_08470.
2) Formamidopyrimidine nucleoside triphosphate => 2,5-Diaminopyrimidine nucleoside triphosphate. Formamidopyrimidine nucleoside triphosphate + H2O <=> 2,5-Diaminopyrimidine nucleoside triphosphate + Formate (R05046, EC 3.5.4.16). Catalysed by GTP cyclohydrolase IB: SD837_08470.
3) 2,5-Diaminopyrimidine nucleoside triphosphate <=> 2,5-Diamino-6-(5'-triphosphoryl-3',4'-trihydroxy-2'-oxopentyl)-amino-4-oxopyrimidine (R05048, EC 3.5.4.16). Catalysed by GTP cyclohydrolase IB: SD837_08470.
4) 2,5-Diamino-6-(5'-triphosphoryl-3',4'-trihydroxy-2'-oxopentyl)-amino-4-oxopyrimidine => 7,8-Dihydroneopterin 3'-triphosphate. 7,8-Dihydroneopterin 3'-triphosphate + H2O <=> 2,5-Diamino-6-(5'-triphosphoryl-3',4'-trihydroxy-2'-oxopentyl)-amino-4-oxopyrimidine (R04639, EC 3.5.4.16). Catalysed by GTP cyclohydrolase IB: SD837_08470.
5) 7,8-Dihydroneopterin 3'-triphosphate => Dihydroneopterin phosphate. Reaction R04638. No gene is listed for this step.
6) Dihydroneopterin phosphate => 7,8-Dihydroneopterin. Reaction R04621. No gene is listed for this step.
  Alternative to steps 5-6: 7,8-Dihydroneopterin 3'-triphosphate => 7,8-Dihydroneopterin. 7,8-Dihydroneopterin 3'-triphosphate + 3 H2O <=> 7,8-Dihydroneopterin + 3 Orthophosphate (R04620, EC 3.1.3.1). Catalysed by alkaline phosphatase: SD837_15030.
7) 7,8-Dihydroneopterin => 6-(Hydroxymethyl)-7,8-dihydropterin. Reaction R03504. No gene is listed for this step.
8) 6-(Hydroxymethyl)-7,8-dihydropterin => 6-Hydroxymethyl-7,8-dihydropterin diphosphate. ATP + 6-(Hydroxymethyl)-7,8-dihydropterin <=> AMP + 6-Hydroxymethyl-7,8-dihydropterin diphosphate (R03503, EC 2.7.6.3). Catalysed by 2-amino-4-hydroxy-6-hydroxymethyldihydropteridine diphosphokinase: folK (SD837_02865).
9) From the product of step 7: 6-(Hydroxymethyl)-7,8-dihydropterin => Dihydropteroate. 6-(Hydroxymethyl)-7,8-dihydropterin + 4-Aminobenzoate <=> Dihydropteroate + H2O (R03066, EC 2.5.1.15). Catalysed by dihydropteroate synthase: folP (SD837_12135).
10) From the product of step 8: 6-Hydroxymethyl-7,8-dihydropterin diphosphate => Dihydropteroate. 6-Hydroxymethyl-7,8-dihydropterin diphosphate + 4-Aminobenzoate <=> Diphosphate + Dihydropteroate (R03067, EC 2.5.1.15). Catalysed by dihydropteroate synthase: folP.
11) Dihydropteroate => Dihydrofolate. ATP + Dihydropteroate + L-Glutamate <=> ADP + Orthophosphate + Dihydrofolate (R02237, EC 6.3.2.12, 6.3.2.17). Catalysed by dihydrofolate synthase / folylpolyglutamate synthase: SD837_13475.
12) Dihydrofolate <=> Tetrahydrofolate. Tetrahydrofolate + NAD+ <=> Dihydrofolate + NADH + H+ (R00936, EC 1.5.1.3). Catalysed by dihydrofolate reductase: SD837_06735. Alternatively: Tetrahydrofolate + NADP+ <=> Dihydrofolate + NADPH + H+ (R00939, EC 1.5.1.3). Catalysed by dihydrofolate reductase: SD837_06735.

PreQ1 biosynthesis, GTP => 7-Aminomethyl-7-deazaguanine (module M00988, partly present):
1) GTP => Formamidopyrimidine nucleoside triphosphate. Reaction R00428 (SD837_08470), as in step 1 of module M00126.
2) Formamidopyrimidine nucleoside triphosphate => 2,5-Diaminopyrimidine nucleoside triphosphate. Reaction R05046 (SD837_08470), as in step 2 of module M00126.
3) 2,5-Diaminopyrimidine nucleoside triphosphate => 2,5-Diamino-6-(5'-triphosphoryl-3',4'-trihydroxy-2'-oxopentyl)-amino-4-oxopyrimidine. Reaction R05048 (SD837_08470), as in step 3 of module M00126.
4) 2,5-Diamino-6-(5'-triphosphoryl-3',4'-trihydroxy-2'-oxopentyl)-amino-4-oxopyrimidine => 7,8-Dihydroneopterin 3'-triphosphate. Reaction R04639 (SD837_08470), as in step 4 of module M00126.
5) 7,8-Dihydroneopterin 3'-triphosphate => 6-Carboxy-5,6,7,8-tetrahydropterin. 7,8-Dihydroneopterin 3'-triphosphate + H2O <=> 6-Carboxy-5,6,7,8-tetrahydropterin + Acetaldehyde + Triphosphate (R09959, EC 4.1.2.50). Catalysed by 6-pyruvoyltetrahydropterin/6-carboxytetrahydropterin synthase: queD (SD837_11780).
6) 6-Carboxy-5,6,7,8-tetrahydropterin => 7-Carboxy-7-carbaguanine. 6-Carboxy-5,6,7,8-tetrahydropterin <=> 7-Carboxy-7-carbaguanine + Ammonia (R10002, EC 4.3.99.3). Catalysed by 7-carboxy-7-deazaguanine synthase: SD837_11775.
7) 7-Carboxy-7-carbaguanine => 7-Cyano-7-carbaguanine. 2 ATP + Ammonia + 7-Carboxy-7-carbaguanine <=> 2 AMP + 2 Diphosphate + 7-Cyano-7-carbaguanine (R09978, EC 6.3.4.20). Catalysed by 7-cyano-7-deazaguanine synthase: queC (SD837_02685).
8) 7-Cyano-7-carbaguanine => 7-Aminomethyl-7-carbaguanine. Reaction R07605. No gene is listed for this step.

Further reactions:
  GTP => 2,5-Diamino-6-(5-phospho-D-ribosylamino)pyrimidin-4(3H)-one. GTP + 4 H2O <=> Formate + 2,5-Diamino-6-(5-phospho-D-ribosylamino)pyrimidin-4(3H)-one + 2 Orthophosphate (R00425, EC 3.5.4.25). Catalysed by 3,4-dihydroxy 2-butanone 4-phosphate synthase / GTP cyclohydrolase II: SD837_03395.
  7,8-Dihydroneopterin 3'-triphosphate => 6-Pyruvoyltetrahydropterin. 7,8-Dihydroneopterin 3'-triphosphate <=> 6-Pyruvoyltetrahydropterin + Triphosphate (R04286, EC 4.2.3.12). Catalysed by 6-pyruvoyltetrahydropterin/6-carboxytetrahydropterin synthase: queD.
  GTP => (8S)-3',8-Cyclo-7,8-dihydroguanosine 5'-triphosphate. GTP + S-Adenosyl-L-methionine + Reduced acceptor <=> (8S)-3',8-Cyclo-7,8-dihydroguanosine 5'-triphosphate + 5'-Deoxyadenosine + L-Methionine + Acceptor (R09394, EC 4.1.99.22). Catalysed by GTP 3',8-cyclase: moaA (SD837_09720).
  (8S)-3',8-Cyclo-7,8-dihydroguanosine 5'-triphosphate => Precursor Z. (8S)-3',8-Cyclo-7,8-dihydroguanosine 5'-triphosphate + H2O <=> Precursor Z + Diphosphate (R11372, EC 4.6.1.17). Catalysed by cyclic pyranopterin monophosphate synthase: moaC (SD837_08450).
  Adenylated molybdopterin => Molybdoenzyme molybdenum cofactor. Adenylated molybdopterin + Molybdate <=> Molybdoenzyme molybdenum cofactor + AMP + H2O (R09735, EC 2.10.1.1). Catalysed by molybdopterin molybdotransferase: SD837_04325.
  Dihydrofolate <=> Folate. Dihydrofolate + NAD+ <=> Folate + NADH + H+ (R02235, EC 1.5.1.3). Catalysed by dihydrofolate reductase: SD837_06735.
  Folate => Tetrahydrofolate. Tetrahydrofolate + 2 NAD+ <=> Folate + 2 NADH + 2 H+ (R00937, EC 1.5.1.3). Catalysed by dihydrofolate reductase: SD837_06735.
  Tetrahydrofolate <=> THF-L-glutamate. ATP + Tetrahydrofolate + L-Glutamate <=> ADP + Orthophosphate + THF-L-glutamate (R00942, EC 6.3.2.17). Catalysed by dihydrofolate synthase / folylpolyglutamate synthase: SD837_13475.
  Folate => Tetrahydrofolate. Tetrahydrofolate + 2 NADP+ <=> Folate + 2 NADPH + 2 H+ (R00940, EC 1.5.1.3). Catalysed by dihydrofolate reductase: SD837_06735.
  Dihydrofolate <=> Folate. Dihydrofolate + NADP+ <=> Folate + NADPH + H+ (R02236, EC 1.5.1.3). Catalysed by dihydrofolate reductase: SD837_06735.
  7,8-Dihydrobiopterin => Tetrahydrobiopterin. Tetrahydrobiopterin + NADP+ <=> 7,8-Dihydrobiopterin + NADPH + H+ (R11765, EC 1.5.1.3). Catalysed by dihydrofolate reductase: SD837_06735.
  Molybdoenzyme molybdenum cofactor => Guanylyl molybdenum cofactor. Molybdoenzyme molybdenum cofactor + GTP <=> Guanylyl molybdenum cofactor + Diphosphate (R11581, EC 2.7.7.77). Catalysed by molybdenum cofactor guanylyltransferase: mobB (SD837_03650).
  Chorismate => 4-Amino-4-deoxychorismate. Chorismate + L-Glutamine <=> 4-Amino-4-deoxychorismate + L-Glutamate (R01716, EC 2.6.1.85). Catalysed by para-aminobenzoate synthetase / 4-amino-4-deoxychorismate lyase: SD837_12265.
  4-Amino-4-deoxychorismate => 4-Aminobenzoate. 4-Amino-4-deoxychorismate <=> 4-Aminobenzoate + Pyruvate (R05553, EC 4.1.3.38). Catalysed by para-aminobenzoate synthetase / 4-amino-4-deoxychorismate lyase: SD837_12265.
  THF-polyglutamate <=> THF-polyglutamate. ATP + THF-polyglutamate(n) + L-Glutamate <=> ADP + Orthophosphate + THF-polyglutamate(n+1) (R04241, EC 6.3.2.17). Catalysed by dihydrofolate synthase / folylpolyglutamate synthase: SD837_13475.

Other genes on the map:
  SD837_08285: aminodeoxychorismate/anthranilate synthase component II [K01658; EC 4.1.3.27]
